# Two-component system - Desulfobacula toluolica
KEGG pathway dto02020
Organism: Desulfobacula toluolica (Prokaryotes > Bacteria > Thermodesulfobacteriota > Desulfobacula)
Genes are placed on KEGG's reference pathway by orthology. The organism may not use every step.
Class: Environmental Information Processing > Signal transduction

## Interactions and regulation (reference wiring, genes placed by orthology)
Key: -> activation, -| inhibition, => induced expression, =| repressed expression, --- binding, -+- dissociation, ..> indirect effect, -/- lost interaction, ... state change.
Orthophosphate is linked to phoR/TOL2_C10480 [phoR]/TOL2_C25660 [phoR] (relation type not given)
glnD -> glnB/glnB2
Acetoacetate is linked to TOL2_C15070 [atoS] (relation type not given)
Zinc cation/Lead is linked to zraS/TOL2_C05830 [zraS] (relation type not given)
Nitrogen is linked to TOL2_C06050 [ntrY] (relation type not given)
rpoN => TOL2_C21350 [pilA]
the complex of cheA/cheA2/cheA3 + TOL2_C05290 [mcp] -> cheB/TOL2_C18980 [cheB]/TOL2_C09740 [cheBR] (phosphorylation)
cheB/TOL2_C18980 [cheB]/TOL2_C09740 [cheBR] -| TOL2_C05290 [mcp] (demethylation)
cheR group (cheR, cheR2, cheR3, TOL2_C19020 [cheR], TOL2_C09740 [cheBR]) -> TOL2_C05290 [mcp] (methylation)
Colistin (INN)/Polymyxin B (INN) is linked to TOL2_C04000 [parS] (relation type not given)
flgM -| fliA

## Genes
sfcA (TOL2_C25100): SfcA: NAD-dependent malic enzyme [K00027; EC 1.1.1.38]
algD (TOL2_C36540): AlgD: GDP-mannose 6-dehydrogenase [K00066; EC 1.1.1.132]
cydA (TOL2_C17610): CydA: cytochrome d ubiquinol oxidase subunit I [K00425; EC 7.1.1.7]
cydB (TOL2_C17600): CydB: cytochrome d ubiquinol oxidase, subunit II [K00426; EC 7.1.1.7]
cheR (TOL2_C14630): CheR: chemotaxis protein methyltransferase [K00575; EC 2.1.1.80]
TOL2_C19020: MCP methyltransferase, CheR-type [K00575; EC 2.1.1.80]
cheR2 (TOL2_C24510): CheR2: chemotaxis protein methyltransferase [K00575; EC 2.1.1.80]
cheR3 (TOL2_C29230): CheR3: chemotaxis protein methyltransferase [K00575; EC 2.1.1.80]
atoB (TOL2_C06770): AtoB: acetyl-CoA acetyltransferase (acetoacetyl-CoA thiolase) [K00626; EC 2.3.1.9]
TOL2_C11420: thiolase [K00626; EC 2.3.1.9]
thlA (TOL2_C35070): ThlA: acetyl-CoA acetyltransferase [K00626; EC 2.3.1.9]
glnD (TOL2_C42810): GlnD: [protein PII] uridylyltransferase [K00990; EC 2.7.7.59]
glnA (TOL2_C15720): GlnA: glutamine synthetase [K01915; EC 6.3.1.2]
glnA2 (TOL2_C42790): GlnA2: glutamine synthetase [K01915; EC 6.3.1.2]
TOL2_C07740: putative polysaccharide export protein [K01991]
TOL2_C23340: periplasmic polysaccharide export protein [K01991]
pstS (TOL2_C10380): phosphate transport system substrate-binding protein [K02040]
pstS2 (TOL2_C32100): phosphate transport system substrate-binding protein [K02040]
pstS3 (TOL2_C32460): phosphate transport system substrate-binding protein [K02040]
cpaB (TOL2_C22760): CpaB: Flp pilus assembly protein [K02279]
TOL2_C22750: type II and III secretion system protein [K02280]
TOL2_C22700: putative response regulator protein [K02282]
TOL2_C22690: type II secretion system protein E [K02283; EC 7.4.2.8]
TOL2_C34410: type II secretion system protein E [K02283; EC 7.4.2.8]
dnaA (TOL2_C22890): DnaA: chromosomal replication initiator protein [K02313]
flgM (TOL2_C11250): negative regulator of flagellin synthesis FlgM [K02398]
fliA (TOL2_C35660): RNA polymerase sigma factor FliA [K02405]
TOL2_C25110: putative flagellin protein [K02406]
TOL2_C08990: two component system sensor histidine kinase [K02491; EC 2.7.13.3]
TOL2_C22320: MotA/TolQ/ExbB proton channel [K02556]
TOL2_C39840: transcriptional regulator related to NifA, Fis family [K02584]
TOL2_C21350: prepilin-type cleavage/methylation domain protein [K02650]
rpoN (TOL2_C22010): RNA polymerase sigma-54 factor [K03092]
TOL2_C05290: methyl-accepting chemotaxis protein, signaling [K03406]
cheA (TOL2_C17950): CheA: chemotaxis protein A, histidine kinase [K03407; EC 2.7.13.3]
cheA2 (TOL2_C18990): CheA2: chemotaxis protein A, histidine kinase [K03407; EC 2.7.13.3]
cheA3 (TOL2_C32440): CheA3: chemotaxis protein A, histidine kinase [K03407; EC 2.7.13.3]
cheB (TOL2_C14640): CheB: predicted chemotaxis protein-glutamate methylesterase [K03412; EC 3.1.1.61, 3.5.1.44]
cheB (TOL2_C18000): CheB2: chemotaxis response regulator protein-glutamate methylesterase [K03412; EC 3.1.1.61, 3.5.1.44]
TOL2_C18980: two component system response regulator modulated glutamate methylesterase (CheB-like) [K03412; EC 3.1.1.61, 3.5.1.44]
csrA (TOL2_C35500): carbon storage regulator [K03563]
glnB (TOL2_C28510): nitrogen regulatory protein P-II 1 [K04751]
glnB2 (TOL2_C42800): nitrogen regulatory protein P-II 1 [K04751]
degP (TOL2_C29050): DegP: serine protease, do-like [K04771; EC 3.4.21.107]
hysA (TOL2_C39200): HysA: periplasmic [NiFeSe] hydrogenase, small subunit [K06282; EC 1.12.99.6]
TOL2_C10480: two component system sensor histidine kinase [K07636; EC 2.7.13.3]
TOL2_C25660: two component system sensor histidine kinase [K07636; EC 2.7.13.3]
phoR (TOL2_C32520): PhoR: phosphate regulon sensor protein [K07636; EC 2.7.13.3]
TOL2_C05830: two component system sensor histidine kinase [K07709; EC 2.7.13.3]
zraS (TOL2_C08950): ZraS: two component system sensor histidine kinase, related to zraS [K07709; EC 2.7.13.3]
TOL2_C15070: two component system sensor histidine kinase [K07710; EC 2.7.13.3]
TOL2_C10740: two component system response regulator, sigma54-specific [K07715]
cusA (TOL2_C42300): copper/silver efflux system protein [K07787]
cusB (TOL2_C42310): membrane fusion protein, copper/silver efflux system [K07798]
TOL2_C19230: conserved uncharacterized protein [K08738]
gltJ (TOL2_C10350): glutamate/aspartate transport system permease protein [K10003]
TOL2_C04760: uncharacterized cyclic nucleotide-binding protein [K10914]
TOL2_C18800: cyclic nucleotide-binding protein [K10914]
TOL2_C23790: cyclic nucleotide-binding protein, related to crp family regulaotors [K10914]
dctP (TOL2_C01280): TRAP-type transport system periplasmic protein [K11688]
dctP2 (TOL2_C01590): TRAP-type transport system periplasmic protein [K11688]
dctP3 (TOL2_C03850): TRAP-type transport system periplasmic protein [K11688]
dctP4 (TOL2_C06550): TRAP-type transport system periplasmic protein [K11688]
dctP5 (TOL2_C10630): TRAP-type transport system periplasmic protein [K11688]
dctP6 (TOL2_C15510): TRAP-type transport system periplasmic protein [K11688]
dctP8 (TOL2_C17490): TRAP-type transport system periplasmic protein [K11688]
dctP7 (TOL2_C17770): TRAP-type transport system periplasmic protein [K11688]
dctP9 (TOL2_C18230): TRAP-type transport system periplasmic protein [K11688]
dctQ (TOL2_C01270): TRAP-type transport system small permease protein [K11689]
dctQ3 (TOL2_C03860): TRAP-type transport system small permease protein [K11689]
dctQ4 (TOL2_C06560): TRAP-type transport system small permease protein [K11689]
dctQ5 (TOL2_C10620): TRAP-type transport system small permease protein [K11689]
dctQ6 (TOL2_C15520): TRAP-type transport system small permease protein [K11689]
dctQ7 (TOL2_C17760): TRAP-type transport system small permease protein [K11689]
dctQ9 (TOL2_C18240): TRAP-type transport system small permease protein [K11689]
dctM (TOL2_C01260): TRAP-type transport system large permease protein [K11690]
dctM3 (TOL2_C03870): TRAP-type transport system large permease protein [K11690]
dctM4 (TOL2_C06570): TRAP-type transport system large permease protein [K11690]
dctM5 (TOL2_C10610): TRAP-type transport system large permease protein [K11690]
dctM6 (TOL2_C15530): TRAP-type transport system large permease protein [K11690]
dctM7 (TOL2_C17750): TRAP-type transport system large permease protein [K11690]
dctM9 (TOL2_C18250): TRAP-type transport system large permease protein [K11690]
TOL2_C13990: outer membrane efflux protein [K12340]
TOL2_C19890: outer membrane efflux protein, TolC-like [K12340]
TOL2_C22680: type II secretion system protein [K12510]
TOL2_C22670: predicted type II secretion system protein [K12511]
TOL2_C12020: two component system sensor histidine kinase, hybrid [K13587; EC 2.7.13.3]
TOL2_C19180: two component system sensor histidine kinase, hybrid [K13587; EC 2.7.13.3]
TOL2_C32070: two component system sensor histidine kinase, CBS domain [K13587; EC 2.7.13.3]
TOL2_C40060: two component system sensor histidine kinase, hybrid [K13587; EC 2.7.13.3]
TOL2_C06050: two component system sensor histidine kinase [K13598; EC 2.7.13.3]
TOL2_C09740: MCP methyltransferase/methylesterase, CheR/CheB-like with PAS/PAC sensor domain [K13924; EC 2.1.1.80, 3.1.1.61]
TOL2_C04000: two component system sensor histidine kinase [K18072; EC 2.7.13.3]
dctQM2 (TOL2_C01600): TRAP-type transport system permease protein [K21393]
